Protein lipoylation via endogenous pathway in Candidatus Riesia pediculicola USDA

Class: Protein modification. Proteins placed by automatic annotation (unreviewed entries).

Sub-pathway: protein N(6)-(lipoyl)lysine from octanoyl-[acyl-carrier-protein]
Step 1 of 2: lipoyl(octanoyl) transferase (EC 2.3.1.181). Genes: lipB (RIEPE_0089, D4G7Q0)
  octanoyl-[ACP] + L-lysyl-[protein] = N(6)-octanoyl-L-lysyl-[protein] + holo-[ACP] + H(+) [RHEA:17665]
Step 2 of 2: lipoyl synthase (EC 2.8.1.8). Genes: lipA (RIEPE_0090, D4G7Q1)
  [[Fe-S] cluster scaffold protein carrying a second [4Fe-4S](2+) cluster] + N(6)-octanoyl-L-lysyl-[protein] + 2 oxidized [2Fe-2S]-[ferredoxin] + 2 S-adenosyl-L-methionine + 4 H(+) = [[Fe-S] cluster scaffold protein] + N(6)-[(R)-dihydrolipoyl]-L-lysyl-[protein] + 4 Fe(3+) + 2 hydrogen sulfide + 2 5'-deoxyadenosine + 2 L-methionine + 2 reduced [2Fe-2S]-[ferredoxin] [RHEA:16585]
